L-alanine degradation via dehydrogenase pathway in Barnesiella intestinihominis YIT 11860

Class: Amino-acid degradation. Proteins placed by automatic annotation (unreviewed entries).

Sub-pathway: NH(3) and pyruvate from L-alanine
Step 1 of 1: alanine dehydrogenase (EC 1.4.1.1). Genes: HMPREF9448_02061 (K0XFJ3)
  L-alanine + NAD(+) + H2O = pyruvate + NH4(+) + NADH + H(+) [RHEA:18405]
